Aminobenzoate degradation - Aurantimicrobium sp. MWH-Uga1
KEGG pathway auw00627
Organism: Aurantimicrobium sp. MWH-Uga1 (Prokaryotes > Bacteria > Actinomycetota > Aurantimicrobium)
Genes are placed on KEGG's reference pathway by orthology. The organism may not use every step.
Class: Metabolism > Xenobiotics biodegradation and metabolism

Reactions
3,4-Dihydroxybenzoate => 4-Carboxy-2-hydroxymuconate semialdehyde. 3,4-Dihydroxybenzoate + Oxygen <=> 4-Carboxy-2-hydroxymuconate semialdehyde (R01632, EC 1.13.11.8). Catalysed by protocatechuate 4,5-dioxygenase, alpha chain: ligA_1 (AURUGA1_00419); protocatechuate 4,5-dioxygenase, beta chain: ligB (AURUGA1_00420).
Benzamide => Benzoate. Benzamide + H2O <=> Benzoate + Ammonia (R05590, EC 3.5.1.4). Catalysed by amidase: mdlY (AURUGA1_00253).
3-O-Methylgallate => 2-Pyrone-4,6-dicarboxylate. 3-O-Methylgallate + Oxygen <=> 2-Pyrone-4,6-dicarboxylate + Methanol (R04280, EC 1.13.11.8). Catalysed by protocatechuate 4,5-dioxygenase, alpha chain: ligA_1; protocatechuate 4,5-dioxygenase, beta chain: ligB.
2-Pyrone-4,6-dicarboxylate => (1E)-4-Oxobut-1-ene-1,2,4-tricarboxylate. 2-Pyrone-4,6-dicarboxylate + H2O <=> (1E)-4-Oxobut-1-ene-1,2,4-tricarboxylate (R04277, EC 3.1.1.57). Catalysed by 2-pyrone-4,6-dicarboxylate lactonase: ligI (AURUGA1_00418).
Gallate => (1E)-4-Oxobut-1-ene-1,2,4-tricarboxylate. Gallate + Oxygen <=> (1E)-4-Oxobut-1-ene-1,2,4-tricarboxylate (R09565, EC 1.13.11.8). Catalysed by protocatechuate 4,5-dioxygenase, alpha chain: ligA_1; protocatechuate 4,5-dioxygenase, beta chain: ligB.
3-O-Methylgallate => 4-Carboxy-2-hydroxy-6-methoxy-6-oxohexa-2,4-dienoate. 3-O-Methylgallate + Oxygen <=> 4-Carboxy-2-hydroxy-6-methoxy-6-oxohexa-2,4-dienoate (R09272, EC 1.13.11.8). Catalysed by protocatechuate 4,5-dioxygenase, alpha chain: ligA_1; protocatechuate 4,5-dioxygenase, beta chain: ligB.
2-Hydroxy-2-hydropyrone-4,6-dicarboxylate + NAD+ <=> 2-Pyrone-4,6-dicarboxylate + NADH + H+ (R04278, EC 1.1.1.312). Catalysed by 2-hydroxy-4-carboxymuconate semialdehyde hemiacetal dehydrogenase: ligC (AURUGA1_00421).
2-Hydroxy-2-hydropyrone-4,6-dicarboxylate + NADP+ <=> 2-Pyrone-4,6-dicarboxylate + NADPH + H+ (R04279, EC 1.1.1.312). Catalysed by 2-hydroxy-4-carboxymuconate semialdehyde hemiacetal dehydrogenase: ligC.
